MapMan bin: Protein homeostasis > autophagy > phagophore expansion > membrane shuttling > ATG9-2-18 membrane-recruiting complex
Species: Triticum dicoccoides
Database: MapMan bin assignment (PLAZA 5.0)
Identifier: 19.3.3.5.1
Parent bin: Protein homeostasis > autophagy > phagophore expansion > membrane shuttling
Child terms with annotated genes: Protein homeostasis > autophagy > phagophore expansion > membrane shuttling > ATG9-2-18 membrane-recruiting complex > component ATG9 (2); Protein homeostasis > autophagy > phagophore expansion > membrane shuttling > ATG9-2-18 membrane-recruiting complex > component ATG2 (4); Protein homeostasis > autophagy > phagophore expansion > membrane shuttling > ATG9-2-18 membrane-recruiting complex > component ATG18 (13)

Protein homeostasis > autophagy > phagophore expansion > membrane shuttling > ATG9-2-18 membrane-recruiting complex > component ATG9 (2):
- TRIDC4AG010970
- LOC119290993 (autophagy-related protein 9-like)

Protein homeostasis > autophagy > phagophore expansion > membrane shuttling > ATG9-2-18 membrane-recruiting complex > component ATG2 (4):
LOC119316514 LOC119336507 TRIDC6BG029580 TRIDC7AG026260

Protein homeostasis > autophagy > phagophore expansion > membrane shuttling > ATG9-2-18 membrane-recruiting complex > component ATG18 (13):
LOC119267108, LOC119274941, LOC119278876, LOC119327990, LOC119343007, LOC119365883, TRIDC2BG016800, TRIDC3AG046640, TRIDC3AG064120, TRIDC3BG053010, TRIDC3BG072040, TRIDC4AG017410, TRIDC4BG034370
